Organism: Acinetobacter rudis CIP 110305. Proteins placed by automatic annotation (unreviewed entries).

Member: cysteine desulfurase (EC 2.8.1.7). Genes: iscS (F945_02311, S3MW05)
  (sulfur carrier)-H + L-cysteine = (sulfur carrier)-SH + L-alanine [RHEA:43892]

Pathway: iron-sulfur cluster biosynthesis (cofactor biosynthesis) in Acinetobacter rudis CIP 110305.
